Atpsckmt
Organism: Rattus norvegicus (translated from human by orthology)
Evidence: text mining, prediction, high-throughput screens or automatic expansion of pathway diagrams; not curated as such by hand
Identifier: D3ZLY0
Protein name: ATP synthase subunit C lysine N-methyltransferase

Text-mined or predicted regulation:
- Transcription factors without a cited paper, each regulates transcription of Atpsckmt: A0A8I5ZMQ8, A6IHU9, Egr1, Esr1, Fos, Foxa1, Gata3 [PAZAR, DoRothEA confidence D]; A0A8I6ASJ8, A6HJD2, Kat2a, Mxi1, Myc, Nrf1, Spi1, Taf1, Tfap2c [ENCODE-proximal]; A6JMJ5, Srebf1 [ReMap, DoRothEA confidence D]